Selenocysteinyl-tRNA(Sec) biosynthesis in Amycolatopsis echigonensis

Class: Aminoacyl-tRNA biosynthesis. Proteins placed by automatic annotation (unreviewed entries).

Sub-pathway: L-seryl-tRNA(Sec) from L-serine and tRNA(Sec)
Step 1 of 1: serine--tRNA ligase (EC 6.1.1.11). Genes: serS (ATK30_3627, A0A2N3WFY6)
  tRNA(Ser) + L-serine + ATP = L-seryl-tRNA(Ser) + AMP + diphosphate + H(+) [RHEA:12292]
  tRNA(Sec) + L-serine + ATP = L-seryl-tRNA(Sec) + AMP + diphosphate + H(+) [RHEA:42580]

Sub-pathway: selenocysteinyl-tRNA(Sec) from L-seryl-tRNA(Sec) (bacterial route)
Step 1 of 1: L-seryl-tRNA(Sec) selenium transferase (EC 2.9.1.1). Genes: selA (ATK30_7310, A0A2N3WR65)
  L-seryl-tRNA(Sec) + selenophosphate + H(+) = L-selenocysteinyl-tRNA(Sec) + phosphate [RHEA:22728]
